Isomerases: intramolecular oxidoreductases (EC 5.3) in the metabolic network rhea_LEIIN of Leishmania infantum

- S-methyl-5-thioribose-1-phosphate isomerase: 5-(methylsulfanyl)-alpha-D-ribose 1-phosphate <=> 5-(methylsulfanyl)-D-ribulose 1-phosphate [generic compartment 1]. Genes: LinJ36.0740. EC 5.3.1.23
